Organism: Callithrix jacchus

Receptors in cell-cell communication lists:
GPR135: listed by ConnectomeDB2025; inferred from the human pair; PMID 14522968
RXFP1: listed by ConnectomeDB2025; inferred from the human pair; PMID 12506116, 16411781
RXFP2: listed by ConnectomeDB2025; inferred from the human pair; PMID 16411781
RXFP3: listed by ConnectomeDB2025; inferred from the human pair; PMID 15367576, 16411781

Ligand: RLN3